N(7)-methylguanine-tRNA biosynthesis in Flavimobilis marinus

Class: tRNA modification. Proteins placed by automatic annotation (unreviewed entries).

Member: tRNA (guanine(46)-N(7))-methyltransferase (EC 2.1.1.33). Genes: trmB (SAMN04488035_0759, A0A1I2DVF3)
  guanosine(46) in tRNA + S-adenosyl-L-methionine = N(7)-methylguanosine(46) in tRNA + S-adenosyl-L-homocysteine [RHEA:42708]
